MapMan bin: RNA processing > organelle machinery > RNA modification > C-to-U RNA editing > PPR-type RNA editing factor activities > RNA editing factor (AEF1)
Species: Solanum tuberosum
Database: MapMan bin assignment (PLAZA 5.0)
Identifier: 16.11.3.3.4.43
Parent bin: RNA processing > organelle machinery > RNA modification > C-to-U RNA editing > PPR-type RNA editing factor activities

Genes assigned to this bin (1):
- LOC102578445 (pentatricopeptide repeat-containing protein At3g22150, chloroplastic-like)
